# Nucleotide metabolism > purines > catabolism > 5'-nucleotidase

Organism: Lonicera japonica
Source: MapMan bin assignment (PLAZA 5.0)

Genes assigned to this bin (1):
- Lj4C786T3

Identifier: 6.1.5.1
Parent bin: Nucleotide metabolism > purines > catabolism
